CMP-3-deoxy-D-manno-octulosonate biosynthesis in Phytopseudomonas punonensis

Class: Nucleotide-sugar biosynthesis. Proteins placed by automatic annotation (unreviewed entries).

Sub-pathway: CMP-3-deoxy-D-manno-octulosonate from 3-deoxy-D-manno-octulosonate and CTP
Step 1 of 1: 3-deoxy-manno-octulosonate cytidylyltransferase (EC 2.7.7.38). Genes: kdsB (SAMN05216288_2451, A0A1M7DGA7)
  3-deoxy-alpha-D-manno-oct-2-ulosonate + CTP = CMP-3-deoxy-beta-D-manno-octulosonate + diphosphate [RHEA:23448]
